Organism: Neoaquamicrobium microcysteis. Proteins placed by automatic annotation (unreviewed entries).

Sub-pathway: glutathione from L-cysteine and L-glutamate
Step 2 of 2: glutathione synthase (EC 6.3.2.3). Genes: gshB (FY036_14650, A0A5D4GRQ6)
  gamma-L-glutamyl-L-cysteine + glycine + ATP = glutathione + ADP + phosphate + H(+) [RHEA:13557]

Pathway: glutathione biosynthesis (sulfur metabolism) in Neoaquamicrobium microcysteis.
